Multi-process regulation > G-protein-dependent signalling
Chara braunii, MapMan bin assignment (PLAZA 5.0)

Identifier: 27.9
Parent bin: Multi-process regulation
Child terms with annotated genes: Multi-process regulation > G-protein-dependent signalling > G-protein coupled receptor (GPCR) (1); Multi-process regulation > G-protein-dependent signalling > heterotrimeric G-protein complex (3)

Multi-process regulation > G-protein-dependent signalling > G-protein coupled receptor (GPCR) (1):
CBR_g36835

Multi-process regulation > G-protein-dependent signalling > heterotrimeric G-protein complex (3):
CBR_g55033, CBR_g12176, CBR_g46703
